Organism: Pyrrhoderma noxium. Proteins placed by automatic annotation (unreviewed entries).

Member: acyl-CoA oxidase (EC 1.3.3.6). Genes: PNOK_0852100 (A0A286U7U5)
  a 2,3-saturated acyl-CoA + O2 = a (2E)-enoyl-CoA + H2O2 [RHEA:38959]

Pathway: peroxisomal fatty acid beta-oxidation (lipid metabolism) in Pyrrhoderma noxium.
